A KEGG organism pathway
Organism: Oceanimonas sp. GK1 (Prokaryotes > Bacteria > other Gammaproteobacteria > Oceanimonas)
The steps and any description are KEGG's general ones. This genome's genes are matched to them by orthology.

## Reaction sequence 1
Step 1: D-Fructose 6-phosphate <=> D-Mannose 6-phosphate. D-Mannose 6-phosphate <=> D-Fructose 6-phosphate (R00772, EC 5.3.1.8). Catalysed by mannose-1-phosphate guanylyltransferase / mannose-6-phosphate isomerase: GU3_14715.
Step 2: D-Mannose 6-phosphate <=> D-Mannose 1-phosphate (R01818, EC 5.4.2.8). Catalysed by phosphomannomutase: GU3_14765.
Step 3: D-Mannose 1-phosphate => GDP-mannose. GTP + D-Mannose 1-phosphate <=> Diphosphate + GDP-mannose (R00885, EC 2.7.7.13). Catalysed by mannose-1-phosphate guanylyltransferase / mannose-6-phosphate isomerase: GU3_14715.

## Further reactions
  D-Fructose 6-phosphate => D-Fructose 1,6-bisphosphate. ATP + D-Fructose 6-phosphate <=> ADP + D-Fructose 1,6-bisphosphate (R00756, EC 2.7.1.11). Catalysed by 6-phosphofructokinase 1: GU3_10580.
  D-Fructose 1,6-bisphosphate => D-Fructose 6-phosphate. D-Fructose 1,6-bisphosphate + H2O <=> D-Fructose 6-phosphate + Orthophosphate (R00762, EC 3.1.3.11). Catalysed by fructose-1,6-bisphosphatase II: glpX (GU3_01390); fructose-1,6-bisphosphatase I: GU3_09270.
  D-Fructose 1,6-bisphosphate <=> D-Glyceraldehyde 3-phosphate. D-Fructose 1,6-bisphosphate <=> Glycerone phosphate + D-Glyceraldehyde 3-phosphate (R01068, EC 4.1.2.13). Catalysed by fructose-bisphosphate aldolase, class II: GU3_13045.
  D-Glyceraldehyde 3-phosphate <=> Glycerone phosphate (R01015, EC 5.3.1.1). Catalysed by triosephosphate isomerase (TIM): tpiA (GU3_10575).
  D-Fructose 1-phosphate <=> Glycerone phosphate + D-Glyceraldehyde (R02568, EC 4.1.2.13). Catalysed by fructose-bisphosphate aldolase, class II: GU3_13045.
  D-Fructose 1-phosphate => D-Fructose 1,6-bisphosphate. ATP + D-Fructose 1-phosphate <=> ADP + D-Fructose 1,6-bisphosphate (R13203, EC 2.7.1.56). Catalysed by 1-phosphofructokinase: GU3_11795.
  D-Fructose => D-Fructose 1-phosphate. Protein N(pi)-phospho-L-histidine + D-Fructose <=> Protein histidine + D-Fructose 1-phosphate (R03232, EC 2.7.1.202). Catalysed by fructose PTS system EIIBC or EIIC component: GU3_11790.

Name of this pathway: Fructose and mannose metabolism - Oceanimonas sp. GK1
KEGG pathway oce00051
Class: Metabolism > Carbohydrate metabolism

## Modules complete in this genome
  GDP-Man biosynthesis, Fru-6P => GDP-Man (M01000)
